Lipoprotein biosynthesis (diacylglyceryl transfer) in Streptomyces pristinaespiralis ATCC 25486

Class: Protein modification. Proteins placed by automatic annotation (unreviewed entries).

Member: phosphatidylglycerol--prolipoprotein diacylglyceryl transferase (EC 2.5.1.145). Genes: lgt (SSDG_07089, D6X917)
  L-cysteinyl-[prolipoprotein] + a 1,2-diacyl-sn-glycero-3-phospho-(1'-sn-glycerol) = an S-1,2-diacyl-sn-glyceryl-L-cysteinyl-[prolipoprotein] + sn-glycerol 1-phosphate + H(+) [RHEA:56712]
